7,8-dihydroneopterin triphosphate biosynthesis in Corynebacterium appendicis CIP 107643

Class: Cofactor biosynthesis. Proteins placed by automatic annotation (unreviewed entries).

Sub-pathway: 7,8-dihydroneopterin triphosphate from GTP
Step 1 of 1: GTP cyclohydrolase I (EC 3.5.4.16). Genes: folE (SAMN05444817_10486, A0A1N7J729)
  GTP + H2O = 7,8-dihydroneopterin 3'-triphosphate + formate + H(+) [RHEA:17473]
